# RNA biosynthesis > transcriptional regulation > GRF-GIF transcription factor complex

Organism: Magnolia biondii
Source: MapMan bin assignment (PLAZA 5.0)

RNA biosynthesis > transcriptional regulation > GRF-GIF transcription factor complex > component GRF (5):
MBI13_g46362_MAGBIO, MBI16_g06078_MAGBIO, MBI12_g34484_MAGBIO, MBI12_g07777_MAGBIO, MBI13_g27162_MAGBIO

RNA biosynthesis > transcriptional regulation > GRF-GIF transcription factor complex > cofactor component GIF (5):
MBI06_g06410_MAGBIO, MBI11_g40181_MAGBIO, MBI18_g32817_MAGBIO, MBI07_g07332_MAGBIO, MBI04_g10916_MAGBIO

Identifier: 15.5.50
Parent bin: RNA biosynthesis > transcriptional regulation
Child terms with annotated genes: RNA biosynthesis > transcriptional regulation > GRF-GIF transcription factor complex > component GRF (5); RNA biosynthesis > transcriptional regulation > GRF-GIF transcription factor complex > cofactor component GIF (5)
